MapMan bin: Amino acid metabolism > degradation > branched-chain amino acid > leucine > hydroxymethylglutaryl-CoA lyase
Species: Selaginella moellendorffii
Database: MapMan bin assignment (PLAZA 5.0)
Identifier: 4.2.7.5.2
Parent bin: Amino acid metabolism > degradation > branched-chain amino acid > leucine

Genes assigned to this bin (1):
- SMO228G0018
